Lipid metabolism > glycerolipid metabolism > phosphatidylglycerol biosynthesis > phosphatidylglycerophosphate phosphatase (PTPMT)
Zea mays, MapMan bin assignment (MapMan store resource 537)

Identifier: 5.2.7.4
Parent bin: Lipid metabolism > glycerolipid metabolism > phosphatidylglycerol biosynthesis

Genes assigned to this bin (5):
LOC100383730 LOC100282515 LOC732724 Zm00001d025213 LOC732727
